A KEGG organism pathway
Organism: Novilysobacter ciconiae (Prokaryotes > Bacteria > other Gammaproteobacteria > Novilysobacter)
Derived from the reference map by orthology, which does not show that the pathway is active here.
Only part of this genome's gene assignments is listed here.

Reactions
- L-Glutamate => L-Glutamyl 5-phosphate. ATP + L-Glutamate <=> ADP + L-Glutamyl 5-phosphate (R00239, EC 2.7.2.11). Catalysed by glutamate 5-kinase: proB (INQ41_05320).
- L-Glutamyl 5-phosphate => L-Glutamate 5-semialdehyde. L-Glutamate 5-semialdehyde + Orthophosphate + NADP+ <=> L-Glutamyl 5-phosphate + NADPH + H+ (R03313, EC 1.2.1.41). Catalysed by glutamate-5-semialdehyde dehydrogenase: INQ41_05325.

The pathway described above: Carbapenem biosynthesis - Novilysobacter ciconiae
KEGG pathway lcic00332
Class: Metabolism > Biosynthesis of other secondary metabolites

Carbapenems are broad-spectrum beta-lactam antibiotics, which are often considered as the antibiotics of last resort. A naturally occurring carbapenem, thienamycin, was first discovered in Streptomyces cattleya. This diagram shows how a simple carbapenem, carbapenem-3-carboxylate, is synthesized from malonyl-CoA and pyrroline-5-carboxylate. For structurally complex carbapenems, such as thienamycin, olivanic acid, epi-thienamycin and carbapenems of the OA-6129 group, uncertainty remains about the mechanism and timing for the inversion of the C-5 carbapenam bridgehead, the desaturation of the C-2/C-3 bond and the attachment of the C-2 and C-6 side chains.
